Organism: Fervidobacterium ngatamarikiense. Proteins placed by automatic annotation (unreviewed entries).

Sub-pathway: spermidine from putrescine
Step 1 of 1: spermidine synthase (EC 2.5.1.16). Genes: speE (JM64_05955, A0A172T3N7)
  S-adenosyl 3-(methylsulfanyl)propylamine + putrescine = S-methyl-5'-thioadenosine + spermidine + H(+) [RHEA:12721]

Pathway: spermidine biosynthesis (amine and polyamine biosynthesis) in Fervidobacterium ngatamarikiense.
